Pantothenate and CoA biosynthesis - Nitrosospira sp. NRS527
KEGG pathway niz00770
Organism: Nitrosospira sp. NRS527 (Prokaryotes > Bacteria > Betaproteobacteria > Nitrosospira)
Projected from a reference pathway through KEGG orthologs, so not all of it need apply to this organism.
Class: Metabolism > Metabolism of cofactors and vitamins

Coenzyme A biosynthesis, pantothenate => CoA (module M00120, complete in this genome):
Step 1: Pantothenate => D-4'-Phosphopantothenate. ATP + Pantothenate <=> ADP + D-4'-Phosphopantothenate (R03018, EC 2.7.1.33). Catalysed by type III pantothenate kinase: NNRS527_02229.
Step 2: D-4'-Phosphopantothenate => (R)-4'-Phosphopantothenoyl-L-cysteine. CTP + D-4'-Phosphopantothenate + L-Cysteine <=> CMP + Diphosphate + (R)-4'-Phosphopantothenoyl-L-cysteine (R04231, EC 6.3.2.5). Catalysed by phosphopantothenoylcysteine decarboxylase / phosphopantothenate---cysteine ligase: NNRS527_02294.
Step 3: (R)-4'-Phosphopantothenoyl-L-cysteine => Pantetheine 4'-phosphate. (R)-4'-Phosphopantothenoyl-L-cysteine <=> Pantetheine 4'-phosphate + CO2 (R03269, EC 4.1.1.36). Catalysed by phosphopantothenoylcysteine decarboxylase / phosphopantothenate---cysteine ligase: NNRS527_02294.
Step 4: Pantetheine 4'-phosphate <=> Dephospho-CoA. ATP + Pantetheine 4'-phosphate <=> Diphosphate + Dephospho-CoA (R03035, EC 2.7.7.3). Catalysed by pantetheine-phosphate adenylyltransferase: NNRS527_03065.
Step 5: Dephospho-CoA => CoA. ATP + Dephospho-CoA <=> ADP + CoA (R00130, EC 2.7.1.24). Catalysed by dephospho-CoA kinase: NNRS527_02287.

Pantothenate biosynthesis, valine/L-aspartate => pantothenate (module M00119, partly present):
Step 1: L-Valine <=> 3-Methyl-2-oxobutanoic acid. L-Valine + 2-Oxoglutarate <=> 3-Methyl-2-oxobutanoic acid + L-Glutamate (R01214, EC 2.6.1.42). Catalysed by branched-chain amino acid aminotransferase: NNRS527_01086.
Step 2: 3-Methyl-2-oxobutanoic acid => 2-Dehydropantoate. 5,10-Methylenetetrahydrofolate + 3-Methyl-2-oxobutanoic acid + H2O <=> Tetrahydrofolate + 2-Dehydropantoate (R01226, EC 2.1.2.11). Catalysed by 3-methyl-2-oxobutanoate hydroxymethyltransferase: NNRS527_00864.
Step 3: 2-Dehydropantoate <=> (R)-Pantoate. Reaction R02472. No gene is listed for this step.
Step 4: New starting compound: L-Aspartate => beta-Alanine. Reaction R00489. No gene is listed for this step.
Step 5: (R)-Pantoate + beta-Alanine => Pantothenate. ATP + (R)-Pantoate + beta-Alanine <=> AMP + Diphosphate + Pantothenate (R02473, EC 6.3.2.1). Catalysed by pantoate--beta-alanine ligase: NNRS527_00863.

Further reactions:
3-Aminopropanal => beta-Alanine. 3-Aminopropanal + NAD+ + H2O <=> beta-Alanine + NADH + H+ (R00904, EC 1.2.1.3). Catalysed by aldehyde dehydrogenase (NAD+): NNRS527_00078.
CoA + Apo-[acyl-carrier protein] => Acyl-carrier protein + Adenosine 3',5'-bisphosphate. CoA + Apo-[acyl-carrier protein] <=> Adenosine 3',5'-bisphosphate + Acyl-carrier protein (R01625, EC 2.7.8.7). Catalysed by holo-[acyl-carrier protein] synthase: NNRS527_01983.
Pyruvate => (S)-2-Acetolactate. (S)-2-Acetolactate + CO2 <=> 2 Pyruvate (R00226, EC 2.2.1.6). Catalysed by acetolactate synthase I/II/III large subunit: NNRS527_00450; acetolactate synthase I/III small subunit: NNRS527_00449.
(S)-2-Acetolactate => (R)-2,3-Dihydroxy-3-methylbutanoate. (R)-2,3-Dihydroxy-3-methylbutanoate + NADP+ <=> (S)-2-Acetolactate + NADPH + H+ (R04439, EC 1.1.1.86). Catalysed by ketol-acid reductoisomerase: NNRS527_00448.
(R)-2,3-Dihydroxy-3-methylbutanoate => 3-Methyl-2-oxobutanoic acid. (R)-2,3-Dihydroxy-3-methylbutanoate <=> 3-Methyl-2-oxobutanoic acid + H2O (R04441, EC 4.2.1.9). Catalysed by dihydroxy-acid dehydratase: NNRS527_00288.
Pantetheine => Pantetheine 4'-phosphate. ATP + Pantetheine <=> ADP + Pantetheine 4'-phosphate (R02971, EC 2.7.1.33). Catalysed by type III pantothenate kinase: NNRS527_02229.
N-((R)-Pantothenoyl)-L-cysteine => (R)-4'-Phosphopantothenoyl-L-cysteine. ATP + N-((R)-Pantothenoyl)-L-cysteine <=> ADP + (R)-4'-Phosphopantothenoyl-L-cysteine (R04391, EC 2.7.1.33). Catalysed by type III pantothenate kinase: NNRS527_02229.

Modules complete in this genome:
Valine/isoleucine biosynthesis, pyruvate => valine / 2-oxobutanoate => isoleucine (M00019)
Coenzyme A biosynthesis, pantothenate => CoA (M00120)
